Organism: Acromyrmex echinatior. Proteins placed by automatic annotation (unreviewed entries).

Sub-pathway: protein N(6)-(lipoyl)lysine from octanoyl-[acyl-carrier-protein]
Step 1 of 2: lipoyl(octanoyl) transferase (EC 2.3.1.181). Genes: G5I_07101 (F4WMW4)
  octanoyl-[ACP] + L-lysyl-[protein] = N(6)-octanoyl-L-lysyl-[protein] + holo-[ACP] + H(+) [RHEA:17665]
Step 2 of 2: lipoyl synthase (EC 2.8.1.8). Genes: G5I_07310 (F4WNF7)
  [[Fe-S] cluster scaffold protein carrying a second [4Fe-4S](2+) cluster] + N(6)-octanoyl-L-lysyl-[protein] + 2 oxidized [2Fe-2S]-[ferredoxin] + 2 S-adenosyl-L-methionine + 4 H(+) = [[Fe-S] cluster scaffold protein] + N(6)-[(R)-dihydrolipoyl]-L-lysyl-[protein] + 4 Fe(3+) + 2 hydrogen sulfide + 2 5'-deoxyadenosine + 2 L-methionine + 2 reduced [2Fe-2S]-[ferredoxin] [RHEA:16585]

Pathway: protein lipoylation via endogenous pathway (protein modification) in Acromyrmex echinatior.
